RNA biosynthesis > RNA polymerase II-dependent transcription > transcription initiation > TATA box-binding protein (TBP) regulation > NC2 regulator heterodimer > component beta
Beta vulgaris, MapMan bin assignment (PLAZA 5.0)

Identifier: 15.3.3.6.1.2
Parent bin: RNA biosynthesis > RNA polymerase II-dependent transcription > transcription initiation > TATA box-binding protein (TBP) regulation > NC2 regulator heterodimer

Genes assigned to this bin (1):
- EL10Ac2g03673
